2-deoxy-D-ribose 1-phosphate degradation in Methanocella conradii HZ254

Class: Carbohydrate degradation. Proteins placed by automatic annotation (unreviewed entries).

Sub-pathway: D-glyceraldehyde 3-phosphate and acetaldehyde from 2-deoxy-alpha-D-ribose 1-phosphate
Step 2 of 2: deoxyribose-phosphate aldolase (EC 4.1.2.4). Genes: deoC (Mtc_0134, H8I6L4)
  2-deoxy-D-ribose 5-phosphate = D-glyceraldehyde 3-phosphate + acetaldehyde [RHEA:12821]
